Alternate Carbon Metabolism in Clostridium kluyveri DSM 555
Subsystem of EMBL GEMs Clostridium kluyveri DSM 555, a genome-scale metabolic model of Clostridium kluyveri DSM 555. It holds 54 reactions and 52 genes.
The model file names no subsystems; reactions are grouped by the subsystem or pathway that their identifiers have in BiGG, VMH, KEGG or MetaCyc, so a group may be only a fragment of its pathway.

1. S-Propane-1,2-diol facilitated transport
   (S)-Propane-1,2-diol [extracellular space] ⇌ (S)-Propane-1,2-diol [cytosol]

2. Lacaldehyde reductase (S-propane-1,2-diol forming), EC 1.1.1.77
   H+ + L-Lactaldehyde + Nicotinamide adenine dinucleotide - reduced ⇌ (S)-Propane-1,2-diol + Nicotinamide adenine dinucleotide  (cytosol)
   Genes: WP_012102549.1 or WP_012102750.1

3. N-Acetylneuraminate lyase, EC 4.1.3.3
   N-Acetylneuraminate → N-Acetyl-D-mannosamine + Pyruvate  (cytosol)

4. N-acetyl-D-mannosamine kinase, EC 2.7.1.60
   N-Acetyl-D-mannosamine + ATP → N-Acetyl-D-mannosamine 6-phosphate + ADP + H+  (cytosol)
   Genes: WP_012101881.1

5. N-acetylmannosamine 6-phosphate epimerase, EC 5.1.3.9
   N-Acetyl-D-mannosamine 6-phosphate ⇌ N-Acetyl-D-glucosamine 6-phosphate  (cytosol)

6. Methylisocitrate lyase, EC 4.1.3.30
   Methylisocitrate ⇌ Pyruvate + Succinate  (cytosol)

7. 3-oxoacid CoA-transferase (Succinyl-CoA: 3-methylbutanoate)
   Succinyl-CoA + 3-Methylbutanoic acid ⇌ Succinate + Isovaleryl-CoA  (cytosol)
   Genes: WP_012103361.1

8. 4-methyl-2-oxopentaoate dehydrogenase (ferredoxin)
   4-Methyl-2-oxopentanoate + Coenzyme A + Ferredoxin (oxidized form 4:2) ⇌ CO2 + H+ + Isovaleryl-CoA + Ferredoxin (reduced form 4:2)  (cytosol)

9. Butyraldehyde:ferredoxin oxidoreductase
   Butanal + H2O + Ferredoxin (oxidized form 4:2) ⇌ Butyrate (n-C4:0) + 3 H+ + Ferredoxin (reduced form 4:2)  (cytosol)

10. 3-methyl-2-oxobutanoate dehydrogenase (ferredoxin)
   3-Methyl-2-oxobutanoate + Coenzyme A + Ferredoxin (oxidized form 4:2) ⇌ CO2 + H+ + Isobutyryl-CoA + Ferredoxin (reduced form 4:2)  (cytosol)

11. Propanoyl-CoA: succinate CoA-transferase, EC 2.8.3.1
   Propanoyl-CoA + Succinate → Propionate (n-C3:0) + Succinyl-CoA  (cytosol)
   Genes: WP_012103359.1

12. Acetate-CoA ligase (ADP-forming), EC 6.2.1.13
   ATP + Coenzyme A + Propionate (n-C3:0) → ADP + Phosphate + Propanoyl-CoA  (cytosol)

13. 2-methylcitrate synthase, EC 2.3.3.5
   H2O + Oxaloacetate + Propanoyl-CoA → 2-Methylcitrate + Coenzyme A + H+  (cytosol)
   Genes: WP_011988649.1

14. Phosphate acetyltransferase, EC 2.3.1.8
   Phosphate + Propanoyl-CoA → Coenzyme A + Propanoyl phosphate  (cytosol)
   Genes: WP_012101779.1

15. Propionate kinase, EC 2.7.2.15
   ADP + Propanoyl phosphate ⇌ ATP + Propionate (n-C3:0)  (cytosol)
   Genes: WP_012101780.1

16. Alcohol dehydrogenase (glycerol), EC 1.1.1.72
   D-Glyceraldehyde + H+ + Nicotinamide adenine dinucleotide - reduced ⇌ Glycerol + Nicotinamide adenine dinucleotide  (cytosol)
   Genes: WP_012101444.1

17. Alcohol dehydrogenase (butanol), EC 1.1.1, 1.1.1.-
   Nicotinamide adenine dinucleotide + Butanol ⇌ Butanal + H+ + Nicotinamide adenine dinucleotide - reduced  (cytosol)
   Genes: WP_012101444.1 or WP_012102009.1

18. Aldehyde dehydrogenase (butanal, NAD)
   Butanal + H2O + Nicotinamide adenine dinucleotide → Butyrate (n-C4:0) + 2 H+ + Nicotinamide adenine dinucleotide - reduced  (cytosol)
   Genes: WP_012102549.1

19. Allantoate amidohydrolase, EC 3.5.3.9
   Allantoate + 2 H+ + 2 H2O → CO2 + 2 Ammonium + (-)-Ureidoglycolate  (cytosol)
   Genes: WP_012102748.1

20. L-fucose isomerase, EC 5.3.1.3
   D Arabinose ⇌ D-Ribulose  (cytosol)
   Genes: WP_012101969.1

21. Arginine deiminase, EC 3.5.3.6
   L-Arginine + H2O → L-Citrulline + Ammonium  (cytosol)
   Genes: WP_011989335.1 or WP_012102536.1

22. 3,5-cyclic-nucleotide phosphodiesterase
   H2O + Cyclic diguanosine monophosphate → H+ + 5-Phosphoguanylyl(3->5)guanosine  (cytosol)
   Genes: WP_011988916.1 or WP_011988978.1 or WP_011989330.1 or WP_012101636.1 or WP_012101735.1 or WP_012102156.1 or WP_012102605.1 or WP_012103065.1 or WP_012103761.1 or WP_012620241.1 or WP_049759155.1

23. 2,4-dihydroxyhept-2-ene-1,7-dioic acid aldolase, EC 4.1.2.52
   2,4-Dihydroxyhept-2-enedioate → Pyruvate + Succinic semialdehyde  (cytosol)

24. Beta-fructofuranosidase, EC 3.2.1.26
   H2O + Sucrose 6-phosphate → D-Fructose + D-Glucose 6-phosphate  (cytosol)
   Genes: WP_011989299.1

25. Hexokinase (D-fructose:ATP), EC 2.7.1.4
   ATP + D-Fructose → ADP + D-Fructose 6-phosphate + H+  (cytosol)

26. Mannose-6-phosphate isomerase, EC 5.3.1.8
   D-Mannose 6-phosphate ⇌ D-Fructose 6-phosphate  (cytosol)
   Genes: WP_012101367.1 or WP_012103750.1

27. Xylose isomerase, EC 5.3.1.5
   D-Glucose ⇌ D-Fructose  (cytosol)

28. Phosphoglucomutase, EC 5.4.2.5
   D-Glucose 1-phosphate ⇌ D-Glucose 6-phosphate  (cytosol)
   Genes: WP_011988736.1 or WP_011989133.1 or WP_012102537.1 or WP_012103712.1

29. Glycerol-3-phosphate dehydrogenase (NADP), EC 1.1.1.94
   Glycerol 3-phosphate + Nicotinamide adenine dinucleotide phosphate ⇌ Dihydroxyacetone phosphate + H+ + Nicotinamide adenine dinucleotide phosphate - reduced  (cytosol)
   Genes: WP_012101746.1

30. Tagatose-bisphosphate aldolase, EC 4.1.2.40
   D-Tagatose 1,6-biphosphate ⇌ Dihydroxyacetone phosphate + Glyceraldehyde 3-phosphate  (cytosol)

31. A-galactosidase (melibiose), EC 3.2.1.22
   H2O + Melibiose → D-Galactose + D-Glucose  (cytosol)
   Genes: WP_012103817.1

32. Galactokinase, EC 2.7.1.6
   ATP + D-Galactose ⇌ ADP + Alpha-D-Galactose 1-phosphate + H+  (cytosol)

33. UDPglucose--hexose-1-phosphate uridylyltransferase, EC 2.7.7.12
   Alpha-D-Galactose 1-phosphate + UDPglucose ⇌ D-Glucose 1-phosphate + UDPgalactose  (cytosol)

34. UDPglucose 4-epimerase, EC 5.1.3.2
   UDPglucose ⇌ UDPgalactose  (cytosol)
   Genes: WP_012101939.1 or WP_012102820.1 or WP_012103520.1

35. Galactitol-1-phosphate dehydrogenase, EC 1.1.1.251, 1.1.1.
   Galactitol 1-phosphate + Nicotinamide adenine dinucleotide ⇌ H+ + Nicotinamide adenine dinucleotide - reduced + D-Tagatose 6-phosphate  (cytosol)

36. Phosphofructokinase, EC 2.7.1.56
   ATP + D-Tagatose 6-phosphate → ADP + H+ + D-Tagatose 1,6-biphosphate  (cytosol)
   Genes: WP_012103881.1

37. Hexokinase (D-mannose:ATP), EC 2.7.1.7
   ATP + D-Mannose → ADP + H+ + D-Mannose 6-phosphate  (cytosol)

38. Phosphomannomutase, EC 5.4.2.8
   D-Mannose 1-phosphate ⇌ D-Mannose 6-phosphate  (cytosol)
   Genes: WP_012102173.1 or WP_012103525.1

39. Hydroxypyruvate reductase (NADH), EC 1.1.1.81
   H+ + Hydroxypyruvate + Nicotinamide adenine dinucleotide - reduced → (R)-Glycerate + Nicotinamide adenine dinucleotide  (cytosol)
   Genes: WP_012620277.1

40. Acetyl-CoA:hexanoate-CoA transferase, EC 2.8.3.8
   Acetyl-CoA + Hexanoate (n-C6:0) → Acetate + Hexanoyl-CoA (n-C6:0CoA)  (cytosol)

41. Ketoinositol reductase
   Myo-Inositol + Nicotinamide adenine dinucleotide phosphate ⇌ H+ + Nicotinamide adenine dinucleotide phosphate - reduced + 2-Inosose  (cytosol)
   Genes: WP_012103511.1

42. Lactaldehyde dehydrogenase, EC 1.2.1.22
   H2O + L-Lactaldehyde + Nicotinamide adenine dinucleotide → 2 H+ + L-Lactate + Nicotinamide adenine dinucleotide - reduced  (cytosol)
   Genes: WP_012102549.1 or WP_012103358.1

43. Maltodextrin glucosidase (maltoheptaose), EC 3.2.1.20
   H2O + Maltoheptaose → D-Glucose + Maltohexaose  (cytosol)
   Genes: WP_012103817.1

44. Maltodextrin glucosidase (maltohexaose), EC 3.2.1.20
   H2O + Maltohexaose → D-Glucose + Maltopentaose  (cytosol)
   Genes: WP_012103817.1

45. Maltodextrin glucosidase (maltopentaose), EC 3.2.1.74
   H2O + Maltopentaose → D-Glucose + Maltotetraose  (cytosol)
   Genes: WP_012103817.1

46. Maltodextrin glucosidase (maltotetraose)
   H2O + Maltotetraose → D-Glucose + Maltotriose  (cytosol)
   Genes: WP_012103817.1

47. Maltodextrin glucosidase (maltotriose), EC 3.2.1.20
   H2O + Maltotriose → D-Glucose + Maltose  (cytosol)
   Genes: WP_012103817.1

48. 2-Oxobutanoate formate lyase, EC 2.3.1.54
   2-Oxobutanoate + Coenzyme A → Formate + Propanoyl-CoA  (cytosol)
   Genes: (WP_011988892.1 and WP_012102560.1) or (WP_012101485.1 and WP_012101486.1) or (WP_012103345.1 and WP_049759151.1)

49. Phosphoglycolate phosphatase, EC 3.1.3.18
   2-Phosphoglycolate + H2O → Glycolate + Phosphate  (cytosol)
   Genes: WP_011988736.1 or WP_012102185.1

50. Phosphopentomutase, EC 5.4.2, 5.4.2.2, 5.4.2.7
   Alpha-D-Ribose 1-phosphate ⇌ Alpha-D-Ribose 5-phosphate  (cytosol)
   Genes: WP_012101628.1

51. Phosphopentomutase 2 (deoxyribose), EC 5.4.2.7
   2-Deoxy-D-ribose 1-phosphate ⇌ 2-Deoxy-D-ribose 5-phosphate  (cytosol)
   Genes: WP_012101628.1

52. Deoxyribose-phosphate aldolase, EC 4.1.2.4
   2-Deoxy-D-ribose 5-phosphate → Acetaldehyde + Glyceraldehyde 3-phosphate  (cytosol)
   Genes: WP_012103118.1

53. Aldehyde dehydrogenase (acetaldehyde, NAD), EC 1.2.1.5
   Acetaldehyde + H2O + Nicotinamide adenine dinucleotide → Acetate + 2 H+ + Nicotinamide adenine dinucleotide - reduced  (cytosol)
   Genes: WP_012102549.1

54. Sucrose hydrolyzing enzyme, EC 3.2.1.48
   H2O + Sucrose → D-Fructose + D-Glucose  (cytosol)
   Genes: WP_011989299.1

Genes: WP_012101444.1, WP_012102009.1, WP_012102549.1, WP_012102748.1, WP_012101881.1, WP_012101969.1, WP_011989335.1, WP_012102536.1, WP_011988916.1, WP_011988978.1, WP_011989330.1, WP_012101636.1, WP_012101735.1, WP_012102156.1, WP_012102605.1, WP_012103065.1, WP_012103761.1, WP_012620241.1, WP_049759155.1, WP_012103118.1, WP_011989299.1, WP_012101746.1, WP_012103817.1, WP_012620277.1, WP_012103511.1, WP_012103358.1, WP_012102750.1, WP_012101367.1, WP_012103750.1, WP_011988649.1, WP_011988892.1, WP_012102560.1, WP_012101485.1, WP_012101486.1, WP_012103345.1, WP_049759151.1, WP_012103361.1, WP_012103881.1, WP_011988736.1, WP_012102185.1, WP_011989133.1, WP_012102537.1, WP_012103712.1, WP_012102173.1, WP_012103525.1, WP_012101780.1, WP_012103359.1, WP_012101628.1, WP_012101779.1, WP_012101939.1, WP_012102820.1, WP_012103520.1